Organism: Hordeum vulgare
Source: MapMan bin assignment (PLAZA 5.0)

Genes assigned to this bin (2):
- Horvu_MOREX_2H01G607800
- Horvu_MOREX_6H01G333600

MapMan bin: Protein biosynthesis > ribosome biogenesis > small ribosomal subunit (SSU) > SSU proteome > component RPS11
Identifier: 17.1.3.1.12
Parent bin: Protein biosynthesis > ribosome biogenesis > small ribosomal subunit (SSU) > SSU proteome
